GDP-L-fucose biosynthesis I (from GDP-D-mannose)

Organism: Solanum lycopersicum
Source: LycoCyc Gramene table (computationally predicted pathway/genome database)

Reactions in order:
1. GDP-α-D-mannose => GDP-4-dehydro-α-D-rhamnose + H2O (EC 4.2.1.47; GDPMANDEHYDRA-RXN)
   enzyme: GDP-mannose 4,6-dehydratase, encoded by SGN-U574104
2. GDP-4-dehydro-α-D-rhamnose + NADPH + H+ => GDP-β-L-fucose + NADP+ (EC 1.1.1.271; 1.1.1.271-RXN)
   enzyme: GDP-4-keto-6-deoxymannose-3,5-epimerase-4-reductase, encoded by SGN-U577976

Genes (2): SGN-U574104, SGN-U577976

Identifier: PWY-66
Synonyms: GDP-L-fucose biosynthesis I (de novo synthesis)
Pathway class: GDP-sugar Biosynthesis
Part of: colanic acid building blocks biosynthesis
Linked pathways: GDP-α-D-mannose -> GDP-mannose biosynthesis II; GDP-α-D-mannose -> GDP-mannose biosynthesis II
Evidence in the reference record: experimental

Summary (from the reference record of this pathway):
General Information: L-Fucose is an important monosaccharide found in a diverse array of organisms. It is a carbohydrate component of bacterial lipopolysaccharides, mammalian and plant glycoproteins (such as the human antigenic glycoproteins or glycolipids of erythrocyte membranes) and various plant cell wall polysaccharides. It is found in xyloglucans and rhamnogalacturonans I and II. Fucosylation is performed by fucosyltransferases which require the activated form GDP-L-fucose (GDP-Fuc) as the donor substrate. The formation of UDP-Fuc occurs via two routes: a) a de novo synthesis route from GDP-D-mannose (this pathway), and b) a salvage pathway leading to the formation of UDP-Fuc from free L-fucose (GDP-L-fucose biosynthesis II (from L-fucose)). Key Notes on the Enzymes: The de novo synthesis of GDP-Fuc from GDP-D-mannose (GDP-Man) comprises three catalytic steps, a 4,6-dehydration, a 3,5-epimerization, and a 4-reduction. The first reaction step is catalyzed by GDP-D-mannose-4,6-dehydratase which involved the formation of the intermediate GDP-4-keto-6-deoxy-D-mannose. In Arabidopsis, the MUR1 encodes a protein which was shown to possess this catalytic activity. In Arabidopsis, E.coli and humans, the second and third reactions steps have been shown to be catalyzed by a single bifunctional polypeptide: GDP-4-keto-6-deoxymannose-3,5-epimerase-4-reductase [PMID 12881408, 9525924, 8910301]. The coexpression of Arabidopsis thaliana MUR1 and GER1 (encoding for GDP-4-keto-6-deoxymannose-3,5-epimerase-4-reductase) genes in yeast cells led to the production of GDP-Fuc from GDP-Man [PMID 12881408].
